Protein homeostasis > protein storage > seed storage protein activities > 7S globulin family > globulin seed storage protein (PAP85)
Beta vulgaris subsp. vulgaris, MapMan bin assignment (MapMan store resource 534)

Identifier: 19.5.1.4.3
Parent bin: Protein homeostasis > protein storage > seed storage protein activities > 7S globulin family

Genes assigned to this bin (2):
- bv5_125160_jics
- bv5_119620_igxq
